Glycolysis in Spirobacillus cienkowskii

Class: Carbohydrate degradation. Proteins placed by automatic annotation (unreviewed entries).

Sub-pathway: D-glyceraldehyde 3-phosphate and glycerone phosphate from D-glucose
Step 2 of 4: glucose-6-phosphate isomerase (EC 5.3.1.9). Genes: pgi (DCC88_07605, A0A369KT69)
  alpha-D-glucose 6-phosphate = beta-D-fructose 6-phosphate [RHEA:11816]
Step 3 of 4: diphosphate--fructose-6-phosphate 1-phosphotransferase (EC 2.7.1.90). Genes: pfp (DCC88_11985, A0A369KKD2)
  beta-D-fructose 6-phosphate + diphosphate = beta-D-fructose 1,6-bisphosphate + phosphate + H(+) [RHEA:13613]
Step 3 of 4: 6-phosphofructokinase (EC 2.7.1.11); diphosphate--fructose-6-phosphate 1-phosphotransferase (EC 2.7.1.90). Genes: DCC88_01570 (A0A369KR53)
  beta-D-fructose 6-phosphate + ATP = beta-D-fructose 1,6-bisphosphate + ADP + H(+) [RHEA:16109]
  beta-D-fructose 6-phosphate + diphosphate = beta-D-fructose 1,6-bisphosphate + phosphate + H(+) [RHEA:13613]
Step 4 of 4: fructose-bisphosphate aldolase (EC 4.1.2.13). Genes: DCC88_10350 (A0A369KL89)
  beta-D-fructose 1,6-bisphosphate = D-glyceraldehyde 3-phosphate + dihydroxyacetone phosphate [RHEA:14729]

Sub-pathway: D-glyceraldehyde 3-phosphate from glycerone phosphate
Step 1 of 1: triose-phosphate isomerase (EC 5.3.1.1). Genes: tpiA (DCC88_09305, A0A369KQF2)
  D-glyceraldehyde 3-phosphate = dihydroxyacetone phosphate [RHEA:18585]

Sub-pathway: pyruvate from D-glyceraldehyde 3-phosphate
Step 2 of 5: phosphoglycerate kinase (EC 2.7.2.3). Genes: pgk (DCC88_09310, A0A369KLT1)
  (2R)-3-phosphoglycerate + ATP = (2R)-3-phospho-glyceroyl phosphate + ADP [RHEA:14801]
Step 3 of 5: phosphoglycerate mutase (2,3-diphosphoglycerate-dependent) (EC 5.4.2.11); phosphoglycerate mutase (2,3-diphosphoglycerate-independent) (EC 5.4.2.12). Genes: DCC88_04375 (A0A369KUL2)
  (2R)-2-phosphoglycerate = (2R)-3-phosphoglycerate [RHEA:15901]
Step 4 of 5: phosphopyruvate hydratase (EC 4.2.1.11). Genes: eno (DCC88_07970, A0A369KSV0)
  (2R)-2-phosphoglycerate = phosphoenolpyruvate + H2O [RHEA:10164]
Step 5 of 5: pyruvate kinase (EC 2.7.1.40). Genes: pyk (DCC88_05890, A0A369KRD3)
  pyruvate + ATP = phosphoenolpyruvate + ADP + H(+) [RHEA:18157]

Not placed at a step:
Other members. Genes: DCC88_10915 (A0A369KKZ6)
